NADH dehydrogenase in Morococcus cerebrosus CIP 81.93

Genome GCF_022749515.1 (Betaproteobacteria); 14 of 15 orthologous groups present.

- NuoB, NADH:ubiquinone oxidoreductase 20 kD subunit (chain B) or related Fe-S oxidoreductase (COG0377; EC 7.1.1.2): MON37_RS11185 (WP_003677002.1, 160 aa)
- NuoD, NADH:ubiquinone oxidoreductase 49 kD subunit (chain D) (COG0649; EC 7.1.1.2): MON37_RS11175 (WP_009310869.1, 418 aa)
- NuoK, NADH:ubiquinone oxidoreductase subunit 11 or 4L (chain K) (COG0713; EC 7.1.1.2): MON37_RS11130 (WP_002215628.1, 101 aa)
- NuoA, NADH:ubiquinone oxidoreductase subunit 3 (chain A) (COG0838; EC 7.1.1.2): MON37_RS11190 (WP_003741940.1, 118 aa)
- NuoJ, NADH:ubiquinone oxidoreductase subunit 6 (chain J) (COG0839; EC 7.1.1.2): MON37_RS11135 (WP_039404433.1, 223 aa)
- NuoC, NADH:ubiquinone oxidoreductase 27 kD subunit (chain C) (COG0852; EC 7.1.1.2): MON37_RS11180 (WP_039404276.1, 197 aa)
- NuoH, NADH:ubiquinone oxidoreductase subunit 1 (chain H) (COG1005; EC 7.1.1.2): MON37_RS11145 (WP_039404290.1, 358 aa)
- NuoN, NADH:ubiquinone oxidoreductase subunit 2 (chain N) (COG1007; EC 7.1.1.2): MON37_RS11090 (WP_039404494.1, 491 aa)
- NuoM, NADH:ubiquinone oxidoreductase subunit 4 (chain M) (COG1008; EC 7.1.1.2): MON37_RS11095 (WP_039404491.1, 498 aa)
- NuoL, Membrane H+-translocase/NADH:ubiquinone oxidoreductase subunit 5 (chain L)/Multisubunit Na+/H+ antiporter, MnhA subunit (COG1009; EC 7.1.1.2): MON37_RS11120 (WP_039404477.1, 674 aa)
- NuoG, NADH dehydrogenase/NADH:ubiquinone oxidoreductase 75 kD subunit (chain G) (COG1034; EC 7.1.1.2): MON37_RS11150 (WP_039404288.1, 753 aa)
- NuoI, Formate hydrogenlyase subunit 6/NADH:ubiquinone oxidoreductase 23 kD subunit (chain I) (COG1143; EC 7.1.1.2): MON37_RS00335 (WP_003679513.1, 83 aa), MON37_RS11140 (WP_002216341.1, 159 aa)
- NuoF, NADH:ubiquinone oxidoreductase, NADH-binding 51 kD subunit (chain F) (COG1894; EC 7.1.1.2): MON37_RS02420 (WP_039409459.1, 417 aa), MON37_RS11160 (WP_039404282.1, 431 aa)
- NuoE, NADH:ubiquinone oxidoreductase 24 kD subunit (chain E) (COG1905; EC 7.1.1.2): MON37_RS11170 (WP_003741945.1, 157 aa)
Not found in this genome: NDUFA12 (COG3761)
